L-isoleucine biosynthesis in Oceanobacillus iheyensis HTE831

Class: Amino-acid biosynthesis. Proteins placed by automatic annotation (unreviewed entries).

Sub-pathway: L-isoleucine from 2-oxobutanoate
Step 1 of 4: acetolactate synthase (EC 2.2.1.6). Genes: ilvB (Q8EN64), ilvN (Q8EN65)
  2 pyruvate + H(+) = (2S)-2-acetolactate + CO2 [RHEA:25249]
Step 4 of 4: branched-chain-amino-acid transaminase (EC 2.6.1.42). Genes: OB2628 (Q8EN59)
  L-isoleucine + 2-oxoglutarate = (S)-3-methyl-2-oxopentanoate + L-glutamate [RHEA:24801]
  L-valine + 2-oxoglutarate = 3-methyl-2-oxobutanoate + L-glutamate [RHEA:24813]
  L-leucine + 2-oxoglutarate = 4-methyl-2-oxopentanoate + L-glutamate [RHEA:18321]
